EMBL GEMs Mycobacterium brisbanense JCM15654: Anaplerotic Reactions
Organism: Mycobacterium brisbanense JCM15654
8 reactions and 7 genes.
The model file names no subsystems; reactions are grouped by the subsystem or pathway that their identifiers have in BiGG, VMH, KEGG or MetaCyc, so a group may be only a fragment of its pathway.

reaction | equation | compartment | EC | gene rule | PMID
Isocitrate lyase | Isocitrate => Glyoxylate + Succinate | cytosol | 4.1.3.1 | WP_029369532.1 | -
Malate synthase | Acetyl-CoA + Glyoxylate + H2O => CoA + H+ + L-Malate | cytosol | 2.3.3.9 | WP_062828138.1 | -
Malic enzyme (NAD) | L-Malate + NAD+ => CO2 + NADH + Pyruvate | cytosol | 1.1.1.39 | WP_062827318.1 | -
Malic enzyme (NADP) | L-Malate + NADP+ => CO2 + NADPH + Pyruvate | cytosol | 1.1.1.40 | WP_062827318.1 | -
Inorganic diphosphatase | H2O + Diphosphate => H+ + 2 Phosphate | cytosol | 3.6.1.1 | WP_029369332.1 or WP_029369558.1 | -
Inorganic triphosphatase | H2O + Inorganic triphosphate => H+ + Phosphate + Diphosphate | cytosol | 3.6.1.25 | WP_029369558.1 | -
Phosphoenolpyruvate carboxylase | CO2 + H2O + Phosphoenolpyruvate => H+ + Oxaloacetate + Phosphate | cytosol | 4.1.1.31 | WP_062831837.1 | -
Phosphoenolpyruvate carboxykinase | ATP + Oxaloacetate => ADP + CO2 + Phosphoenolpyruvate | cytosol | 4.1.1.49 | WP_029373240.1 | -